A KEGG organism pathway
Organism: Exiguobacterium sp. U13-1 (Prokaryotes > Bacteria > Bacilli > Exiguobacterium)
Genes are placed on KEGG's reference pathway by orthology. The organism may not use every step.

Reactions
* L-Aspartate => 4-Phospho-L-aspartate. ATP + L-Aspartate <=> ADP + 4-Phospho-L-aspartate (R00480, EC 2.7.2.4). Catalysed by aspartate kinase: ESP131_04990.
* Pyruvate + L-Aspartate 4-semialdehyde => (2S,4S)-4-Hydroxy-2,3,4,5-tetrahydrodipicolinate. L-Aspartate 4-semialdehyde + Pyruvate <=> (2S,4S)-4-Hydroxy-2,3,4,5-tetrahydrodipicolinate + H2O (R10147, EC 4.3.3.7). Catalysed by 4-hydroxy-tetrahydrodipicolinate synthase: ESP131_05000.
* (2S,4S)-4-Hydroxy-2,3,4,5-tetrahydrodipicolinate => 2,3,4,5-Tetrahydrodipicolinate. 2,3,4,5-Tetrahydrodipicolinate + NAD+ + H2O <=> (2S,4S)-4-Hydroxy-2,3,4,5-tetrahydrodipicolinate + NADH + H+ (R04198, EC 1.17.1.8). Catalysed by 4-hydroxy-tetrahydrodipicolinate reductase: ESP131_05005.
* (2S,4S)-4-Hydroxy-2,3,4,5-tetrahydrodipicolinate => 2,3,4,5-Tetrahydrodipicolinate. 2,3,4,5-Tetrahydrodipicolinate + NADP+ + H2O <=> (2S,4S)-4-Hydroxy-2,3,4,5-tetrahydrodipicolinate + NADPH + H+ (R04199, EC 1.17.1.8). Catalysed by 4-hydroxy-tetrahydrodipicolinate reductase: ESP131_05005.

Other genes on the map
* ESP131_04995: aspartate-semialdehyde dehydrogenase [K00133; EC 1.2.1.11]

The pathway described above: Monobactam biosynthesis - Exiguobacterium sp. U13-1
KEGG pathway exu00261
Class: Metabolism > Biosynthesis of other secondary metabolites
